AGORA2 Bacteroides ovatus ERR2221136: Hyaluronan metabolism
Organism: Bacteroides ovatus ERR2221136
3 reactions.

- H2O + hyaluronan → D-glucuronate + hyaluronan degradation product 1 in the periplasm. beta-glucuronidase, hyaluronan degradation, periplasmatic, no gene assigned.
- H2O + hyaluronan degradation product 1 → N-acetyl-D-glucosamine + hyaluronan biosynthesis, precursor 1 in the periplasm. beta-N-acetylhexosaminidase, hyaluronan degradation, periplasmatic, no gene assigned.
- 2 H2O + hyaluronan biosynthesis, precursor 1 → N-acetyl-D-glucosamine + D-glucuronate in the periplasm. beta-glucuronidase, hyaluronan degradation, periplasmatic, no gene assigned.